AGORA2 Vibrio campbellii ATCC BAA 1116, a genome-scale metabolic model of Vibrio campbellii ATCC BAA 1116: subsystems with one or two reactions

Benzoate degradation
1. protocatechuate 3,4-dioxygenase (34DCCBR), EC 1.13.11.3
   Protocatechuate + O2 → 3-Carboxy-cis,cis-muconate + 2 H+  (cytosol)
   Genes: Vibrio_campbellii_ATCC_BAA_1116__.RAST.CDS.4838
2. 3-oxoadipate enol-lactone hydrolase (OXOAEL), EC 3.1.1.24
   5-Oxo-4,5-dihydrofuran-2-acetate + H2O → 3-Oxoadipate + H+  (cytosol)
   Genes: Vibrio_campbellii_ATCC_BAA_1116__.RAST.CDS.1816 or Vibrio_campbellii_ATCC_BAA_1116__.RAST.CDS.159

Carbon fixation pathways in prokaryotes
1. 3-Hydroxypropionyl-CoA hydro-lyase (3HPCOAHL)
   3-hydroxypropanoyl-CoA(4-) ⇌ H2O + acryloyl-CoA(4-)  (cytosol)
   Genes: Vibrio_campbellii_ATCC_BAA_1116__.RAST.CDS.3130 or Vibrio_campbellii_ATCC_BAA_1116__.RAST.CDS.2184

Aminobenzoate degradation
1. 4-Nitrophenyl phosphate phosphohydrolase (4NTPPH2), EC 3.1.3.1, 3.1.3.2, 3.1.3.41
   4-nitrophenyl phosphate(2-) + H2O → H+ + phosphate + 4-Hydroxynitrobenzene, p-Nitrophenol  (cytosol)
   Genes: Vibrio_campbellii_ATCC_BAA_1116__.RAST.CDS.4804 or Vibrio_campbellii_ATCC_BAA_1116__.RAST.CDS.4803 or Vibrio_campbellii_ATCC_BAA_1116__.RAST.CDS.3190 or Vibrio_campbellii_ATCC_BAA_1116__.RAST.CDS.4936 or Vibrio_campbellii_ATCC_BAA_1116__.RAST.CDS.5487
2. Acylamide aminohydrolase (BZAMAH), EC 3.5.1.4
   Benzamide + H2O → benzoate + Ammonium  (cytosol)
   Genes: Vibrio_campbellii_ATCC_BAA_1116__.RAST.CDS.965

Pentose and glucuronate interconversions
1. arabinose-5-phosphate isomerase (A5PISO), EC 5.3.1.13
   D-ribulose 5-phosphate(2-) ⇌ D-Arabinose 5-phosphate  (cytosol)
   Genes: Vibrio_campbellii_ATCC_BAA_1116__.RAST.CDS.2631
2. 2-dehydro-3-deoxygluconokinase (DDGLK), EC 2.7.1.178, 2.7.1.45
   2-Dehydro-3-deoxy-D-gluconate + ATP → 2-Dehydro-3-deoxy-D-gluconate 6-phosphate + ADP + H+  (cytosol)
   Genes: Vibrio_campbellii_ATCC_BAA_1116__.RAST.CDS.4099 or Vibrio_campbellii_ATCC_BAA_1116__.RAST.CDS.5516

Phosphonate and phosphinate metabolism
1. 2 aminoethylphosphonate pyruvate transaminase (AEPPT), EC 2.6.1.37
   (2-Aminoethyl)phosphonate + Pyruvate → L-alanine + Phosphonoacetaldehyde  (cytosol)
   Genes: Vibrio_campbellii_ATCC_BAA_1116__.RAST.CDS.5449

Transport, extracellular
1. Benzamide diffusion extracellular to periplasm (BZAMtex)
   Benzamide [extracellular space] ⇌ Benzamide [periplasm]

Nucleotide sugar metabolism
1. Glucose-1-Phosphate Thymidylyltransferase (G1PTT), EC 2.7.7.24
   dTTP + D-Glucose 1-phosphate + H+ → dTDP-glucose(2-) + Diphosphate  (cytosol)
2. DTDPglucose 4, 6-Dehydratase (TDPGDH), EC 4.2.1.46
   dTDP-glucose(2-) → dTDP-4-dehydro-6-deoxy-alpha-D-glucose(2-) + H2O  (cytosol)

Drug metabolism
1. Glycocholate hydrolysis by bile salt hydrolase (EC 3.5.1.24), periplasmatic (GCHOLBHSepp)
   glycocholate + H2O → Cholate + Glycine + H+  (periplasm)
2. NAD(P) transhydrogenase, periplasmatic (THD2pp), EC 1.6.1.1
   2 H+ [periplasm] + NADH [cytosol] + NADP+ [cytosol] → 2 H+ [cytosol] + NAD+ [cytosol] + NADPH [cytosol]

tRNA Charging
1. glutamyl-tRNA reductase (GLUTRR), EC 1.2.1.70
   L-Glutamyl-tRNA(Glu) + H+ + NADPH → L-Glutamate 1-semialdehyde + NADP+ + tRNA (Glu)  (cytosol)
   Genes: Vibrio_campbellii_ATCC_BAA_1116__.RAST.CDS.1442
2. Glutamyl-tRNA synthetase (GLUTRS), EC 6.1.1.17
   ATP + L-glutamate + tRNA (Glu) → AMP + L-Glutamyl-tRNA(Glu) + Diphosphate  (cytosol)
   Genes: Vibrio_campbellii_ATCC_BAA_1116__.RAST.CDS.1422

Miscellaneous
1. Carboxylic Acid Dissociation (H2CO3D), EC 4.2.1.1
   CO2 + H2O ⇌ H+ + Bicarbonate  (cytosol)
   Genes: Vibrio_campbellii_ATCC_BAA_1116__.RAST.CDS.2802 or Vibrio_campbellii_ATCC_BAA_1116__.RAST.CDS.5254

Biosynthesis of siderophore group nonribosomal peptides
1. isochorismatase (ICHORT), EC 3.3.2.1
   H2O + Isochorismate → 2,3-Dihydro-2,3-dihydroxybenzoate + Pyruvate  (cytosol)
   Genes: Vibrio_campbellii_ATCC_BAA_1116__.RAST.CDS.3445 or Vibrio_campbellii_ATCC_BAA_1116__.RAST.CDS.5540 or Vibrio_campbellii_ATCC_BAA_1116__.RAST.CDS.5082 or Vibrio_campbellii_ATCC_BAA_1116__.RAST.CDS.617 or Vibrio_campbellii_ATCC_BAA_1116__.RAST.CDS.621

Squalene and cholesterol synthesis
1. Isopentenyl-Diphosphate D-Isomerase (IPDDI), EC 5.3.3.2
   Isopentenyl diphosphate ⇌ Dimethylallyl diphosphate  (cytosol)
   Genes: Vibrio_campbellii_ATCC_BAA_1116__.RAST.CDS.4587 or Vibrio_campbellii_ATCC_BAA_1116__.RAST.CDS.5405

Nitrogen metabolism
1. nitric oxide dioxygenase (NODOx), EC 1.14.12.17
   NADH + 2 Nitric oxide + 2 O2 → H+ + NAD+ + 2 Nitrate  (cytosol)
   Genes: Vibrio_campbellii_ATCC_BAA_1116__.RAST.CDS.2490
2. nitric oxide dioxygenase (NODOy), EC 1.14.12.17
   NADPH + 2 Nitric oxide + 2 O2 → H+ + NADP+ + 2 Nitrate  (cytosol)
   Genes: Vibrio_campbellii_ATCC_BAA_1116__.RAST.CDS.2490

Aminophosphonate metabolism
1. phosphonoacetaldehyde hydrolase (PACTH), EC 3.11.1.1
   H2O + Phosphonoacetaldehyde → Acetaldehyde + phosphate  (cytosol)
   Genes: Vibrio_campbellii_ATCC_BAA_1116__.RAST.CDS.5451

Oxidative phosphorylation
1. Inorganic Diphosphatase (PPA), EC 3.6.1.1
   H2O + Diphosphate → H+ + 2 phosphate  (cytosol)
   Genes: Vibrio_campbellii_ATCC_BAA_1116__.RAST.CDS.849 or Vibrio_campbellii_ATCC_BAA_1116__.RAST.CDS.1883

Others
1. NADPH protein-disulfide oxidoreductase (PRODTHLOX)
   NADP+ + Protein dithiol ⇌ H+ + NADPH + Protein disulfide  (cytosol)
   Genes: Vibrio_campbellii_ATCC_BAA_1116__.RAST.CDS.2432
2. Peptide-methionine thioredoxin-disulfide S-oxidoreductase (TRDOXOX)
   H2O + Peptide-L-methionine + Oxidized thioredoxin ⇌ Peptide-L-methionine (R)-S-oxide + Reduced thioredoxin  (cytosol)
   Genes: Vibrio_campbellii_ATCC_BAA_1116__.RAST.CDS.3793 or Vibrio_campbellii_ATCC_BAA_1116__.RAST.CDS.3199

Lipoate metabolism
1. RE1944 (RE1944C), EC 2.3.1.65
   ATP + Lipoate ⇌ lipoyl-AMP(1-) + Diphosphate  (cytosol)
   Genes: Vibrio_campbellii_ATCC_BAA_1116__.RAST.CDS.3984